Murein Recycling in Janthinobacterium agaricidamnosum NBRC 102515 DSM 9628
Subsystem of EMBL GEMs Janthinobacterium agaricidamnosum NBRC 102515 DSM 9628, a genome-scale metabolic model of Janthinobacterium agaricidamnosum NBRC 102515 DSM 9628. It holds 33 reactions and 23 genes.
The model file names no subsystems; reactions are grouped by the subsystem or pathway that their identifiers have in BiGG, VMH, KEGG or MetaCyc, so a group may be only a fragment of its pathway.

reaction | equation | compartment | EC | gene rule | PMID
ALAALAD: D-alanine-D-alanine dipeptidase | D-Alanyl-D-alanine + H2O → 2 D-Alanine | cytosol | 3.4.13.22 | WP_038487378.1 | -
ALAGLUE: L-alanyl-gamma-glutamate epimerase | L-alanine-D-glutamate ⇌ L-alanine-L-glutamate | cytosol | 5.1.1.20 | - | -
LALGP: L-alanyl-gamma-L-glutamate peptidase | L-alanine-L-glutamate + H2O → L-Alanine + L-Glutamate | cytosol | 3.4.13.18 | - | -
MDDEP2pp: Murein D,D-endopeptidase (murein3px4p) (periplasm) | H2O + Two disacharide linked murein units, tripeptide crosslinked tetrapeptide (A2pm->D-ala) (middle of chain) → Two linked disacharide tetrapeptide and tripeptide murein units (uncrosslinked, middle of chain) | periplasm | - | WP_038487381.1 or WP_038489590.1 or WP_038491085.1 | -
MLTGY2pp: Murein lytic transglycosylase (murein4p3p) (periplasm) | Two linked disacharide tetrapeptide and tripeptide murein units (uncrosslinked, middle of chain) → N-Acetyl-D-glucosamine(anhydrous)N-Acetylmuramyl-tripeptide + N-Acetyl-D-glucosamine(anhydrous)N-Acetylmuramyl-tetrapeptide | periplasm | - | WP_038490566.1 or WP_038494719.1 or WP_051781233.1 or WP_081905490.1 or WP_081905546.1 or WP_081905602.1 | -
AGM3PApp: N-Acetyl-D-glucosamine(anhydrous)N-Acetylmuramyl-tripeptide amidase (periplasm) | N-Acetyl-D-glucosamine(anhydrous)N-Acetylmuramyl-tripeptide + H2O → L-alanine-D-glutamate-meso-2,6-diaminoheptanedioate + N-Acetyl-D-glucosamine(anhydrous)N-Acetylmuramic acid | periplasm | - | WP_038489049.1 | -
AGMt2pp: GlcNAc-anhMurNAc transport in via proton symport (periplasm) | N-Acetyl-D-glucosamine(anhydrous)N-Acetylmuramic acid [periplasm] + H+ [periplasm] → N-Acetyl-D-glucosamine(anhydrous)N-Acetylmuramic acid [cytosol] + H+ [cytosol] | several | - | WP_038496473.1 | -
AGMH: N-Acetyl-D-glucosamine(anhydrous)N-Acetylmuramyl beta -1,4-N-acetylglucosaminidase | N-Acetyl-D-glucosamine(anhydrous)N-Acetylmuramic acid + H2O → N-Acetyl-D-glucosamine + 1,6-anhydrous-N-Acetylmuramate | cytosol | - | WP_038498339.1 | -
ACGAMK: N-acetylglucosamine kinase | N-Acetyl-D-glucosamine + ATP → N-Acetyl-D-glucosamine 6-phosphate + ADP + H+ | cytosol | 2.7.1.59 | - | -
ANHMK: 1,6-anhydrous-N-Acetylmuramate kinase | 1,6-anhydrous-N-Acetylmuramate + ATP + H2O → N-acetylmuramate 6-phosphate + ADP + H+ | cytosol | - | WP_038496309.1 | -
AGM3Pt2pp: GlcNAc-anhMurNAc tripeptide transport in via proton symport (periplasm) | N-Acetyl-D-glucosamine(anhydrous)N-Acetylmuramyl-tripeptide [periplasm] + H+ [periplasm] → N-Acetyl-D-glucosamine(anhydrous)N-Acetylmuramyl-tripeptide [cytosol] + H+ [cytosol] | several | - | WP_038496473.1 | -
AGM3PA: N-Acetyl-D-glucosamine(anhydrous)N-Acetylmuramyl-tripeptide amidase | N-Acetyl-D-glucosamine(anhydrous)N-Acetylmuramyl-tripeptide + H2O → L-alanine-D-glutamate-meso-2,6-diaminoheptanedioate + N-Acetyl-D-glucosamine(anhydrous)N-Acetylmuramic acid | cytosol | - | WP_038488846.1 | -
UM3PL: UDP-N-acetylmuramate:L-alanyl-gamma-D-glutamyl-meso-diaminopimelate ligase | L-alanine-D-glutamate-meso-2,6-diaminoheptanedioate + ATP + UDP-N-acetylmuramate → ADP + H+ + Phosphate + UDP-N-acetylmuramoyl-L-alanyl-D-gamma-glutamyl-meso-2,6-diaminopimelate | cytosol | - | WP_081905236.1 | -
AGM3PH: N-Acetyl-D-glucosamine(anhydrous)N-Acetylmuramyl-tripeptide beta -1,4-N-acetylglucosaminidase | N-Acetyl-D-glucosamine(anhydrous)N-Acetylmuramyl-tripeptide + H2O → N-Acetyl-D-glucosamine + 1,6-anhydrous-N-Acetylmuramyl-tripeptide | cytosol | - | WP_038498339.1 | -
AM3PA: Anhydrous-N-Acetylmuramyl-tripeptide amidase | 1,6-anhydrous-N-Acetylmuramyl-tripeptide + H2O → L-alanine-D-glutamate-meso-2,6-diaminoheptanedioate + 1,6-anhydrous-N-Acetylmuramate | cytosol | - | WP_038488846.1 | -
AGM4PApp: N-Acetyl-D-glucosamine(anhydrous)N-Acetylmuramyl-tetrapeptide amidase (periplasm) | N-Acetyl-D-glucosamine(anhydrous)N-Acetylmuramyl-tetrapeptide + H2O → L-alanine-D-glutamate-meso-2,6-diaminoheptanedioate-D-alanine + N-Acetyl-D-glucosamine(anhydrous)N-Acetylmuramic acid | periplasm | - | WP_038489049.1 | -
AGM4Pt2pp: GlcNAc-anhMurNAc tetrapeptide transport in via proton symport (periplasm) | N-Acetyl-D-glucosamine(anhydrous)N-Acetylmuramyl-tetrapeptide [periplasm] + H+ [periplasm] → N-Acetyl-D-glucosamine(anhydrous)N-Acetylmuramyl-tetrapeptide [cytosol] + H+ [cytosol] | several | - | WP_038496473.1 | -
AGM4PA: N-Acetyl-D-glucosamine(anhydrous)N-Acetylmuramyl-tetrapeptide amidase | N-Acetyl-D-glucosamine(anhydrous)N-Acetylmuramyl-tetrapeptide + H2O → L-alanine-D-glutamate-meso-2,6-diaminoheptanedioate-D-alanine + N-Acetyl-D-glucosamine(anhydrous)N-Acetylmuramic acid | cytosol | - | WP_038488846.1 | -
4PCP: Tetrapeptide L,D-carboxypeptidase | L-alanine-D-glutamate-meso-2,6-diaminoheptanedioate-D-alanine + H2O → L-alanine-D-glutamate-meso-2,6-diaminoheptanedioate + D-Alanine | cytosol | - | WP_038491947.1 | -
UM4PL: UDP-N-acetylmuramate:L-alanyl-gamma-D-glutamyl-meso-diaminopimelate-D-alanine ligase | L-alanine-D-glutamate-meso-2,6-diaminoheptanedioate-D-alanine + ATP + UDP-N-acetylmuramate → ADP + H+ + Phosphate + UDP-N-acetylmuramoyl-L-alanyl-D-gamma-glutamyl-meso-2,6-diaminopimelate-D-alanine | cytosol | - | WP_081905236.1 | -
UM4PCP: UDP-N-acetylmuramoyl-L-alanyl-D-gamma-glutamyl-meso-2,6-diaminopimelate-D-alanine L,D-carboxypeptidase | H2O + UDP-N-acetylmuramoyl-L-alanyl-D-gamma-glutamyl-meso-2,6-diaminopimelate-D-alanine → D-Alanine + UDP-N-acetylmuramoyl-L-alanyl-D-gamma-glutamyl-meso-2,6-diaminopimelate | cytosol | - | WP_038491947.1 | -
AGM4PCP: N-Acetyl-D-glucosamine(anhydrous)N-Acetylmuramyl-tetrapeptide L,D-carboxypeptidase | N-Acetyl-D-glucosamine(anhydrous)N-Acetylmuramyl-tetrapeptide + H2O → D-Alanine + N-Acetyl-D-glucosamine(anhydrous)N-Acetylmuramyl-tripeptide | cytosol | - | WP_038491947.1 | -
AGM4PH: N-Acetyl-D-glucosamine(anhydrous)N-Acetylmuramyl-tetrapeptide beta -1,4-N-acetylglucosaminidase | N-Acetyl-D-glucosamine(anhydrous)N-Acetylmuramyl-tetrapeptide + H2O → N-Acetyl-D-glucosamine + 1,6-anhydrous-N-Acetylmuramyl-tetrapeptide | cytosol | - | WP_038498339.1 | -
AM4PA: Anhydrous-N-Acetylmuramyl-tetrapeptide amidase | 1,6-anhydrous-N-Acetylmuramyl-tetrapeptide + H2O → L-alanine-D-glutamate-meso-2,6-diaminoheptanedioate-D-alanine + 1,6-anhydrous-N-Acetylmuramate | cytosol | - | WP_038488846.1 | -
AM4PCP: Anhydrous-N-Acetylmuramyl-tetrapeptide L,D-carboxypeptidase | 1,6-anhydrous-N-Acetylmuramyl-tetrapeptide + H2O → D-Alanine + 1,6-anhydrous-N-Acetylmuramyl-tripeptide | cytosol | - | WP_038491947.1 | -
MDDEP3pp: Murein D,D-endopeptidase (murein5px4p) (periplasm) | H2O + Two disacharide linked murein units, pentapeptide crosslinked tetrapeptide (A2pm->D-ala) (middle of chain) → Two linked disacharide pentapeptide and tetrapeptide murein units (uncrosslinked, middle of chain) | periplasm | - | WP_038487381.1 or WP_038489590.1 or WP_038491085.1 | -
MDDEP4pp: Murein D,D-endopeptidase (murein4px4px4p) (periplasm) | H2O + Three disacharide linked murein units (tetrapeptide crosslinked tetrapeptide (A2pm->D-ala) & tetrapeptide corsslinked tetrapeptide (A2pm->D-ala)) (middle of chain) → Three disacharide linked murein units (tetrapeptide crosslinked tetrapeptide (A2pm->D-ala), one uncrosslinked tetrapaptide) (middle of chain) | periplasm | - | WP_038487381.1 or WP_038489590.1 or WP_038491085.1 | -
MLTGY4pp: Murein lytic transglycosylase (murein4px4p4p) (periplasm) | Three disacharide linked murein units (tetrapeptide crosslinked tetrapeptide (A2pm->D-ala), one uncrosslinked tetrapaptide) (middle of chain) → N-Acetyl-D-glucosamine(anhydrous)N-Acetylmuramyl-tetrapeptide + Two disacharide linked murein units, tetrapeptide corsslinked tetrapeptide (A2pm->D-ala) (middle of chain) | periplasm | - | WP_038490566.1 or WP_038494719.1 or WP_051781233.1 or WP_081905490.1 or WP_081905546.1 or WP_081905602.1 | -
MDDEP1pp: Murein D,D-endopeptidase (murein4px4p) (periplasm) | H2O + Two disacharide linked murein units, tetrapeptide corsslinked tetrapeptide (A2pm->D-ala) (middle of chain) → Two linked disacharide tetrapeptide murein units (uncrosslinked, middle of chain) | periplasm | - | WP_038487381.1 or WP_038489590.1 or WP_038491085.1 | -
MLTGY1pp: Murein lytic transglycosylase (murein4p4p) (periplasm) | Two linked disacharide tetrapeptide murein units (uncrosslinked, middle of chain) → 2 N-Acetyl-D-glucosamine(anhydrous)N-Acetylmuramyl-tetrapeptide | periplasm | - | WP_038490566.1 or WP_038494719.1 or WP_051781233.1 or WP_081905490.1 or WP_081905546.1 or WP_081905602.1 | -
MLDEP1pp: Murein L,D-endopeptidase (murein3px3p) (periplasm) | H2O + Two disacharide linked murein units, tripeptide crosslinked tripeptide (A2pm->A2pm) (middle of chain) → Two linked disacharide tripeptide murein units (uncrosslinked, middle of chain) | periplasm | - | WP_038488495.1 or WP_038493708.1 or WP_038495483.1 or WP_038496306.1 or WP_038500917.1 or WP_051781269.1 | -
MLTGY3pp: Murein lytic transglycosylase (murein3p3p) (periplasm) | Two linked disacharide tripeptide murein units (uncrosslinked, middle of chain) → 2 N-Acetyl-D-glucosamine(anhydrous)N-Acetylmuramyl-tripeptide | periplasm | - | WP_038490566.1 or WP_038494719.1 or WP_051781233.1 or WP_081905490.1 or WP_081905546.1 or WP_081905602.1 | -
MLDEP2pp: Murein L,D-endopeptidase (murein5px3p) (periplasm) | H2O + Two disacharide linked murein units, pentapeptide corsslinked tripeptide (A2pm->A2pm) (middle of chain) → Two linked disacharide pentapeptide and tripeptide murein units (uncrosslinked, middle of chain) | periplasm | - | WP_038488495.1 or WP_038493708.1 or WP_038495483.1 or WP_038496306.1 or WP_038500917.1 or WP_051781269.1 | -